Vesicle trafficking > post-Golgi trafficking > clathrin coated vesicle (CCV) machinery > AP-2 cargo adaptor complex > large subunit alpha (AP2A)
Oropetium thomaeum, MapMan bin assignment (PLAZA 5.0)

Identifier: 22.3.1.3.1
Parent bin: Vesicle trafficking > post-Golgi trafficking > clathrin coated vesicle (CCV) machinery > AP-2 cargo adaptor complex

Genes assigned to this bin (1):
- Ot_Chr4_g21342
